One subsystem of EMBL GEMs Oleiagrimonas soli 3 5X, a genome-scale metabolic model of Oleiagrimonas soli 3 5X: 5 reactions and 2 genes.
The model file names no subsystems; reactions are grouped by the subsystem or pathway that their identifiers have in BiGG, VMH, KEGG or MetaCyc, so a group may be only a fragment of its pathway.

1. Benzoylsuccinyl-CoA thiolase
   Coenzyme A + 4 H+ + O-Succinylbenzoyl-CoA <-> Succinyl-CoA + Benzoyl-CoA  (cytosol)

2. Succinyl:benzoate CoA transferase
   4 H+ + Succinyl-CoA + Benzoate <-> Succinate + Benzoyl-CoA  (cytosol)
   Genes: WP_043101084.1

3. Succinyl:4-hydroxybenzoate CoA transferase
   4-Hydroxybenzoate + Succinyl-CoA <-> Succinate + 4 hydroxybenoyl CoA  (cytosol)
   Genes: WP_043101084.1

4. Benzaldehyde dehydrogenase, EC 1.2.1.29
   H2O + Nicotinamide adenine dinucleotide + Benzaldehyde -> 2 H+ + Nicotinamide adenine dinucleotide - reduced + Benzoate  (cytosol)
   Genes: WP_052395220.1

5. VNDH 2, EC 1.2.1.64
   H2O + Nicotinamide adenine dinucleotide + 4-Hydroxybenzaldehyde -> 4-Hydroxybenzoate + 2 H+ + Nicotinamide adenine dinucleotide - reduced  (cytosol)
   Genes: WP_052395220.1

Subsystem: Aromatic Compound degradation